Organism: Planococcus halotolerans. Proteins placed by automatic annotation (unreviewed entries).

Sub-pathway: betaine aldehyde from choline (cytochrome c reductase route)
Step 1 of 1: choline dehydrogenase (EC 1.1.99.1). Genes: betA (DP120_08925, A0A365KXP6)
  choline + A = betaine aldehyde + AH2 [RHEA:17433]

Pathway: betaine biosynthesis via choline pathway (amine and polyamine biosynthesis) in Planococcus halotolerans.
